Organism: Mycobacterium heidelbergense. Proteins placed by automatic annotation (unreviewed entries).

Sub-pathway: dimethylallyl diphosphate from (2E)-4-hydroxy-3-methylbutenyl diphosphate
Step 1 of 1: 4-hydroxy-3-methylbut-2-enyl diphosphate reductase (EC 1.17.7.4). Genes: ispH (BST25_06935, A0A1X0DRN1)
  isopentenyl diphosphate + 2 oxidized [2Fe-2S]-[ferredoxin] + H2O = (2E)-4-hydroxy-3-methylbut-2-enyl diphosphate + 2 reduced [2Fe-2S]-[ferredoxin] + 2 H(+) [RHEA:24488]
  dimethylallyl diphosphate + 2 oxidized [2Fe-2S]-[ferredoxin] + H2O = (2E)-4-hydroxy-3-methylbut-2-enyl diphosphate + 2 reduced [2Fe-2S]-[ferredoxin] + 2 H(+) [RHEA:24825]

Pathway: dimethylallyl diphosphate biosynthesis (isoprenoid biosynthesis) in Mycobacterium heidelbergense.
